A KEGG organism pathway
Organism: Candidatus Walczuchella monophlebidarum (Prokaryotes > Bacteria > Bacteroidota > Walczuchella)
Projected from a reference pathway through KEGG orthologs, so not all of it need apply to this organism.
Only part of this genome's gene assignments is listed here.

Reactions
L-Tyrosine => L-Tyrosyl-tRNA(Tyr). ATP + L-Tyrosine + tRNA(Tyr) <=> AMP + Diphosphate + L-Tyrosyl-tRNA(Tyr) (R02918, EC 6.1.1.1). Catalysed by tyrosyl-tRNA synthetase: tyrS (FNIIJ_294).
L-Alanine => L-Alanyl-tRNA. ATP + L-Alanine + tRNA(Ala) <=> AMP + Diphosphate + L-Alanyl-tRNA (R03038, EC 6.1.1.7). Catalysed by alanyl-tRNA synthetase: alaS (FNIIJ_225).
L-Arginine => L-Arginyl-tRNA(Arg). ATP + L-Arginine + tRNA(Arg) <=> AMP + Diphosphate + L-Arginyl-tRNA(Arg) (R03646, EC 6.1.1.19). Catalysed by arginyl-tRNA synthetase: argS (FNIIJ_069).
L-Asparagine => L-Asparaginyl-tRNA(Asn). ATP + L-Asparagine + tRNA(Asn) <=> AMP + Diphosphate + L-Asparaginyl-tRNA(Asn) (R03648, EC 6.1.1.22). Catalysed by asparaginyl-tRNA synthetase: asnS (FNIIJ_284).
L-Cysteine => L-Cysteinyl-tRNA(Cys). ATP + L-Cysteine + tRNA(Cys) <=> AMP + Diphosphate + L-Cysteinyl-tRNA(Cys) (R03650, EC 6.1.1.16). Catalysed by cysteinyl-tRNA synthetase: cysS (FNIIJ_232).
L-Glutamine => Glutaminyl-tRNA. ATP + L-Glutamine + tRNA(Gln) <=> AMP + Diphosphate + Glutaminyl-tRNA (R03652, EC 6.1.1.18). Catalysed by glutaminyl-tRNA synthetase: glnS (FNIIJ_020).
L-Isoleucine => L-Isoleucyl-tRNA(Ile). ATP + L-Isoleucine + tRNA(Ile) <=> AMP + Diphosphate + L-Isoleucyl-tRNA(Ile) (R03656, EC 6.1.1.5). Catalysed by isoleucyl-tRNA synthetase: ileS (FNIIJ_007).
L-Leucine => L-Leucyl-tRNA. ATP + L-Leucine + tRNA(Leu) <=> AMP + Diphosphate + L-Leucyl-tRNA (R03657, EC 6.1.1.4). Catalysed by leucyl-tRNA synthetase: leuS (FNIIJ_306).
L-Lysine => L-Lysyl-tRNA. ATP + L-Lysine + tRNA(Lys) <=> AMP + Diphosphate + L-Lysyl-tRNA (R03658, EC 6.1.1.6). Catalysed by lysyl-tRNA synthetase, class II: lysS (FNIIJ_148).
L-Methionyl-tRNA + 10-Formyltetrahydrofolate <=> Tetrahydrofolate + N-Formylmethionyl-tRNA (R03940, EC 2.1.2.9). Catalysed by methionyl-tRNA formyltransferase: fmt (FNIIJ_126).
L-Phenylalanine => L-Phenylalanyl-tRNA(Phe). ATP + L-Phenylalanine + tRNA(Phe) <=> AMP + Diphosphate + L-Phenylalanyl-tRNA(Phe) (R03660, EC 6.1.1.20). Catalysed by phenylalanyl-tRNA synthetase alpha chain: pheS (FNIIJ_184); phenylalanyl-tRNA synthetase beta chain: pheT (FNIIJ_129).
L-Proline => L-Prolyl-tRNA(Pro). ATP + L-Proline + tRNA(Pro) <=> AMP + Diphosphate + L-Prolyl-tRNA(Pro) (R03661, EC 6.1.1.15). Catalysed by prolyl-tRNA synthetase: proS (FNIIJ_233).
L-Serine => L-Seryl-tRNA(Ser). ATP + L-Serine + tRNA(Ser) <=> AMP + Diphosphate + L-Seryl-tRNA(Ser) (R03662, EC 6.1.1.11). Catalysed by seryl-tRNA synthetase: serS (FNIIJ_281).
L-Threonine => L-Threonyl-tRNA(Thr). ATP + L-Threonine + tRNA(Thr) <=> AMP + Diphosphate + L-Threonyl-tRNA(Thr) (R03663, EC 6.1.1.3). Catalysed by threonyl-tRNA synthetase: thrS (FNIIJ_071).
L-Tryptophan => L-Tryptophanyl-tRNA(Trp). ATP + L-Tryptophan + tRNA(Trp) <=> AMP + Diphosphate + L-Tryptophanyl-tRNA(Trp) (R03664, EC 6.1.1.2). Catalysed by tryptophanyl-tRNA synthetase: trpS (FNIIJ_227).
L-Valine => L-Valyl-tRNA(Val). ATP + L-Valine + tRNA(Val) <=> AMP + Diphosphate + L-Valyl-tRNA(Val) (R03665, EC 6.1.1.9). Catalysed by valyl-tRNA synthetase: valS (FNIIJ_068).
L-Glutamate => L-Glutamyl-tRNA(Glu). tRNA(Glu) + L-Glutamate + ATP <=> L-Glutamyl-tRNA(Glu) + Diphosphate + AMP (R05578, EC 6.1.1.17). Catalysed by glutamyl-tRNA synthetase: gltX (FNIIJ_288).
L-Serine => L-Seryl-tRNA(Sec). ATP + L-Serine + tRNA(Sec) <=> AMP + Diphosphate + L-Seryl-tRNA(Sec) (R08218, EC 6.1.1.11). Catalysed by seryl-tRNA synthetase: serS.

Other genes on the map
FNIIJ_005: tRNA Asn [K14220]
FNIIJ_117: tRNA Asp [K14221]
FNIIJ_003: tRNA Cys [K14222]
FNIIJ_208: tRNA Gln [K14223]
FNIIJ_235: tRNA Glu [K14224]
FNIIJ_203: tRNA His [K14226]
FNIIJ_258: tRNA Ile [K14227]
FNIIJ_299: tRNA Phe [K14231]
FNIIJ_162: tRNA Trp [K14235]
FNIIJ_166: tRNA Tyr [K14236]

Name of this pathway: Aminoacyl-tRNA biosynthesis - Candidatus Walczuchella monophlebidarum
KEGG pathway elv00970
Class: Genetic Information Processing > Translation
